lysine degradation II

Organism: Zea mays HP301
Source: MaizeGDB_E2P2_HP301 E2P2 pathway table (computationally predicted pathway/genome database)

Steps:
1. L-lysine + 2-oxoglutarate + NADPH + H+ => H2O + NADP+ + L-saccharopine (EC 1.5.1.8; 1.5.1.8-RXN)
   enzyme: saccharopine dehydrogenase (NADP(+), L-lysine-forming), encoded by Zm00027ab261590
2. L-saccharopine + H2O + NAD+ => L-glutamate + (S)-2-amino-6-oxohexanoate + NADH + H+ (EC 1.5.1.9; 1.5.1.9-RXN)
   enzyme: saccharopine dehydrogenase (NAD(+), L-glutamate-forming), encoded by Zm00027ab000510, Zm00027ab130860, Zm00027ab130870, Zm00027ab195970, Zm00027ab261590, Zm00027ab261610
3. H2O + (S)-2-amino-6-oxohexanoate + NAD+ => 2 H+ + L-2-aminoadipate + NADH (EC 1.2.1.31; ALLYSINE-DEHYDROG-RXN)
   no enzyme is linked to this step in the database
4. L-2-aminoadipate + 2-oxoglutarate => L-glutamate + 2-oxoadipate (EC 2.6.1.39; 2-AMINOADIPATE-AMINOTRANSFERASE-RXN)
   no enzyme is linked to this step in the database
5. 2-oxoadipate + NAD+ + coenzyme A => CO2 + NADH + glutaryl-CoA (EC 1.2.1; 2-KETO-ADIPATE-DEHYDROG-RXN)
   no enzyme is linked to this step in the database
6. glutaryl-CoA + an oxidized electron-transfer flavoprotein + H+ <=> (E)-glutaconyl-CoA + a reduced electron-transfer flavoprotein (GLUTARYL-COA-DEHYDROG-RXN)
   no enzyme is linked to this step in the database
7. (E)-glutaconyl-CoA + H+ => CO2 + crotonyl-CoA (EC 4.1.1.70; GLUTACONYL-COA-DECARBOXYLASE-RXN)
   no enzyme is linked to this step in the database
8. crotonyl-CoA + H2O <=> (3R)-3-hydroxybutanoyl-CoA (EC 4.2.1.55; 3-HYDROXBUTYRYL-COA-DEHYDRATASE-RXN)
   no enzyme is linked to this step in the database
9. (3R)-3-hydroxybutanoyl-CoA + NAD+ => acetoacetyl-CoA + NADH + H+ (EC 1.1.1.36; BHBDCLOS-RXN)
   no enzyme is linked to this step in the database
10. acetoacetyl-CoA + coenzyme A <=> 2 acetyl-CoA (EC 2.3.1.16, 2.3.1.9; ACETYL-COA-ACETYLTRANSFER-RXN)
   enzyme: acetyl-CoA C-acyltransferase, encoded by Zm00027ab060140, Zm00027ab094030, Zm00027ab177920, Zm00027ab226460, Zm00027ab263380, Zm00027ab338110

Genes (12): Zm00027ab261590, Zm00027ab000510, Zm00027ab130860, Zm00027ab130870, Zm00027ab195970, Zm00027ab261610, Zm00027ab060140, Zm00027ab094030, Zm00027ab177920, Zm00027ab226460, Zm00027ab263380, Zm00027ab338110

Identifier: LYSINE-DEG2-PWY
Synonyms: lysine degradation I
Pathway class: L-lysine Degradation
Evidence in the reference record: experimental
References: PMID 14576281

Summary (from the reference record of this pathway):
In plants, the essential amino acid lysine is catabolized via the alpha-amino adipate pathway. The lysine catabolism pathway is an important route for balancing lysine levels, mostly because high level lysine is toxic to plants. In Arabidopsis, a bifunctional gene encodes the first two enzymes of the pathway, lysine-ketoglutarate reductase (LKR) and saccharopine dehydrogenase (SDH). The LKR/SDH activity was up-regulated by the plant hormone ABA and by sugar starvation which suggested a role of lysine catabolism in the regulation of carbon/nitrogen partitioning [PMID 14576281].
